L-phenylalanine biosynthesis in Paraburkholderia pallida

Class: Amino-acid biosynthesis. Proteins placed by automatic annotation (unreviewed entries).

Sub-pathway: phenylpyruvate from prephenate
Step 1 of 1: prephenate dehydratase (EC 4.2.1.51); chorismate mutase (EC 5.4.99.5). Genes: pheA (E1956_07390, A0A4P7CMI1)
  prephenate + H(+) = 3-phenylpyruvate + CO2 + H2O [RHEA:21648]
  chorismate = prephenate [RHEA:13897]
